Pathway: Vitamin B6 metabolism - Methylobacillus flagellatus
KEGG pathway mfa00750
Organism: Methylobacillus flagellatus (Prokaryotes > Bacteria > Betaproteobacteria > Methylobacillus)
Projected from a reference pathway through KEGG orthologs, so not all of it need apply to this organism.
Class: Metabolism > Metabolism of cofactors and vitamins

[Pyridoxal phosphate biosynthesis, erythrose-4P => pyridoxal-P (module M00124, partly present)]
1. D-Erythrose 4-phosphate <=> 4-Phospho-D-erythronate. Reaction R01825. No gene is listed for this step.
2. 4-Phospho-D-erythronate <=> 2-Oxo-3-hydroxy-4-phosphobutanoate. Reaction R04210. No gene is listed for this step.
3. 2-Oxo-3-hydroxy-4-phosphobutanoate <=> O-Phospho-4-hydroxy-L-threonine. O-Phospho-4-hydroxy-L-threonine + 2-Oxoglutarate <=> 2-Oxo-3-hydroxy-4-phosphobutanoate + L-Glutamate (R05085, EC 2.6.1.52). Catalysed by phosphoserine aminotransferase: Mfla_1687.
4. O-Phospho-4-hydroxy-L-threonine => 2-Amino-3-oxo-4-phosphonooxybutyrate. O-Phospho-4-hydroxy-L-threonine + NAD+ <=> 2-Amino-3-oxo-4-phosphonooxybutyrate + NADH + H+ (R05681, EC 1.1.1.262). Catalysed by 4-hydroxythreonine-4-phosphate dehydrogenase: Mfla_2151.
5. 2-Amino-3-oxo-4-phosphonooxybutyrate => 3-Amino-2-oxopropyl phosphate. 2-Amino-3-oxo-4-phosphonooxybutyrate <=> 3-Amino-2-oxopropyl phosphate + CO2 (R07406, EC 1.1.1.262). Catalysed by 4-hydroxythreonine-4-phosphate dehydrogenase: Mfla_2151.
6. 3-Amino-2-oxopropyl phosphate => Pyridoxine phosphate. 3-Amino-2-oxopropyl phosphate + 1-Deoxy-D-xylulose 5-phosphate <=> Pyridoxine phosphate + Orthophosphate + 2 H2O (R05838, EC 2.6.99.2). Catalysed by pyridoxine 5-phosphate synthase: Mfla_0867, Mfla_1011.
7. Pyridoxine phosphate => Pyridoxal phosphate. Reaction R00278. No gene is listed for this step.

[Further reactions]
O-Phospho-4-hydroxy-L-threonine => 4-Hydroxy-L-threonine. O-Phospho-4-hydroxy-L-threonine + H2O <=> 4-Hydroxy-L-threonine + Orthophosphate (R05086, EC 4.2.3.1). Catalysed by threonine synthase: Mfla_0905, Mfla_1049.
